Cysteine biosynthesis in Francisella tularensis sub tularensis SCHU S4

Genome GCF_000008985.1 (Gammaproteobacteria); 2 of 8 orthologous groups present.

- CysN, Sulfate adenylyltransferase large subunit (COG2895; EC 2.7.7.4): FTT_RS05425 (WP_003021169.1, 470 aa)
- CysK, Cysteine synthase (COG0031; EC 2.5.1.47): FTT_RS06690 (WP_003021975.1, 307 aa)
Not found in this genome: MET3 (COG2046), CysC (COG0529), CysH (COG0175), CysJ (COG0369), CysI (COG0155), CysE (COG1045)
